Organism: Vanilla planifolia
Source: MapMan bin assignment (PLAZA 5.0)

Genes assigned to this bin (1):
- HPP92_006937

MapMan bin: RNA biosynthesis > transcriptional regulation > transcription factor (HRT)
Identifier: 15.5.40
Parent bin: RNA biosynthesis > transcriptional regulation
